EMBL GEMs Desulfovibrio alcoholivorans DSM 5433: Valine, leucine, and isoleucine metabolism
Organism: Desulfovibrio alcoholivorans DSM 5433
19 reactions and 14 genes.
The model file names no subsystems; reactions are grouped by the subsystem or pathway that their identifiers have in BiGG, VMH, KEGG or MetaCyc, so a group may be only a fragment of its pathway.

1. 3-hydroxyisobutyryl-CoA hydrolase, EC 3.1.2.4
   H2O + (S)-3-Hydroxyisobutyryl-CoA => CoA + H+ + 3-Hydroxy-2-methylpropanoate  (cytosol)

2. 3-hydroxyisobutyrate dehydrogenase, EC 1.1.1.35
   NAD+ + 3-Hydroxy-2-methylpropanoate => H+ + NADH + (S)-Methylmalonate semialdehyde  (cytosol)

3. Acetolactate synthase, EC 2.2.1.6
   H+ + 2 Pyruvate => (S)-2-Acetolactate + CO2  (cytosol)
   Genes: (WP_029458319.1 and WP_029458952.1) or (WP_029458952.1 and WP_029458953.1)

4. Ketol-acid reductoisomerase (2,3-dihydroxy-3-methylbutanoate), EC 1.1.1.86
   (R)-2,3-Dihydroxy-3-methylbutanoate + NADP+ <=> (S)-2-Acetolactate + H+ + NADPH  (cytosol)
   Genes: WP_029458954.1

5. Acyl CoA dehydrogenase  isobutyryl CoA, EC 1.3.99.2
   O2 + 2 Isobutyryl-CoA => 2 H2O + 2 2-Methylprop-2-enoyl-CoA  (cytosol)

6. Dihydroxy-acid dehydratase (2,3-dihydroxy-3-methylbutanoate), EC 4.2.1.9
   (R)-2,3-Dihydroxy-3-methylbutanoate => 3-Methyl-2-oxobutanoate + H2O  (cytosol)
   Genes: WP_029456993.1

7. 2-isopropylmalate synthase, EC 2.3.3.13
   3-Methyl-2-oxobutanoate + Acetyl-CoA + H2O => 3-Carboxy-3-hydroxy-4-methylpentanoate + CoA + H+  (cytosol)
   Genes: WP_029458980.1 or WP_029459207.1

8. 2-isopropylmalate hydratase, EC 4.2.1.33
   2-Isopropylmaleate + H2O <=> 3-Carboxy-3-hydroxy-4-methylpentanoate  (cytosol)
   Genes: WP_029459208.1 and WP_043785788.1

9. Valine transaminase, EC 2.6.1.6
   2-Oxoglutarate + L-Valine <=> 3-Methyl-2-oxobutanoate + L-Glutamate  (cytosol)
   Genes: WP_029458290.1 or WP_029459215.1

10. Isoleucine transaminase, EC 2.6.1.42
   2-Oxoglutarate + L-Isoleucine <=> (S)-3-Methyl-2-oxopentanoate + L-Glutamate  (cytosol)
   Genes: WP_029458290.1 or WP_029459215.1

11. Leucine transaminase, EC 2.6.1.67
   2-Oxoglutarate + L-Leucine <=> 4-Methyl-2-oxopentanoate + L-Glutamate  (cytosol)
   Genes: WP_029459215.1

12. Leucine transaminase (irreversible), EC 2.6.1.67
   4-Methyl-2-oxopentanoate + L-Glutamate => 2-Oxoglutarate + L-Leucine  (cytosol)
   Genes: WP_029458290.1

13. 3-isopropylmalate dehydrogenase, EC 1.1.1.85
   3-Carboxy-2-hydroxy-4-methylpentanoate + NAD+ => 3-Carboxy-4-methyl-2-oxopentanoate + H+ + NADH  (cytosol)
   Genes: WP_029459210.1

14. 2-Oxo-4-methyl-3-carboxypentanoate decarboxylation, EC 1.1.1.85
   3-Carboxy-4-methyl-2-oxopentanoate + H+ => 4-Methyl-2-oxopentanoate + CO2  (cytosol)
   Genes: none (spontaneous)

15. 3-isopropylmalate dehydratase, EC 4.2.1.33
   3-Carboxy-2-hydroxy-4-methylpentanoate <=> 2-Isopropylmaleate + H2O  (cytosol)
   Genes: WP_029459208.1 and WP_043785788.1

16. L-threonine deaminase, EC 4.3.1.19
   L-Threonine => 2-Oxobutanoate + Ammonium  (cytosol)
   Genes: WP_029458661.1 or WP_029459655.1

17. 2-aceto-2-hydroxybutanoate synthase, EC 2.2.1.6
   2-Oxobutanoate + H+ + Pyruvate => (S)-2-Aceto-2-hydroxybutanoate + CO2  (cytosol)
   Genes: (WP_029458319.1 and WP_029458952.1) or (WP_029458952.1 and WP_029458953.1)

18. Ketol-acid reductoisomerase (2-Acetolactate), EC 1.1.1.86
   (S)-2-Aceto-2-hydroxybutanoate + H+ + NADPH <=> (R)-2,3-Dihydroxy-3-methylpentanoate + NADP+  (cytosol)
   Genes: WP_029458954.1

19. Dihydroxy-acid dehydratase (2,3-dihydroxy-3-methylpentanoate), EC 4.2.1.9
   (R)-2,3-Dihydroxy-3-methylpentanoate => (S)-3-Methyl-2-oxopentanoate + H2O  (cytosol)
   Genes: WP_029456993.1

Genes: WP_029458319.1, WP_029458952.1, WP_029458953.1, WP_029456993.1, WP_029458290.1, WP_029459215.1, WP_029459210.1, WP_029459208.1, WP_043785788.1, WP_029458980.1, WP_029459207.1, WP_029458954.1, WP_029458661.1, WP_029459655.1